Riboflavin metabolism - Mycolicibacillus koreensis
KEGG pathway mkr00740
Organism: Mycolicibacillus koreensis (Prokaryotes > Bacteria > Actinomycetota > Mycolicibacillus)
Projected from a reference pathway through KEGG orthologs, so not all of it need apply to this organism.
Class: Metabolism > Metabolism of cofactors and vitamins

Riboflavin biosynthesis, plants and bacteria, GTP => riboflavin/FMN/FAD (module M00125, partly present)
Step 1: GTP => 2,5-Diamino-6-(5-phospho-D-ribosylamino)pyrimidin-4(3H)-one. GTP + 4 H2O <=> Formate + 2,5-Diamino-6-(5-phospho-D-ribosylamino)pyrimidin-4(3H)-one + 2 Orthophosphate (R00425, EC 3.5.4.25). Catalysed by 3,4-dihydroxy 2-butanone 4-phosphate synthase / GTP cyclohydrolase II: ribBA (MKOR_10560).
Step 2: 2,5-Diamino-6-(5-phospho-D-ribosylamino)pyrimidin-4(3H)-one => 5-Amino-6-(5'-phosphoribosylamino)uracil. 2,5-Diamino-6-(5-phospho-D-ribosylamino)pyrimidin-4(3H)-one + H2O <=> 5-Amino-6-(5'-phosphoribosylamino)uracil + Ammonia (R03459, EC 3.5.4.26). Catalysed by diaminohydroxyphosphoribosylaminopyrimidine deaminase / 5-amino-6-(5-phosphoribosylamino)uracil reductase: ribD (MKOR_10610).
Step 3: 5-Amino-6-(5'-phosphoribosylamino)uracil => 5-Amino-6-(5'-phospho-D-ribitylamino)uracil. 5-Amino-6-(5'-phospho-D-ribitylamino)uracil + NADP+ <=> 5-Amino-6-(5'-phosphoribosylamino)uracil + NADPH + H+ (R03458, EC 1.1.1.193). Catalysed by diaminohydroxyphosphoribosylaminopyrimidine deaminase / 5-amino-6-(5-phosphoribosylamino)uracil reductase: ribD.
Step 4: 5-Amino-6-(5'-phospho-D-ribitylamino)uracil => 5-Amino-6-(1-D-ribitylamino)uracil. Reaction R07280. No gene is listed for this step.
Step 5: New starting compound: D-Ribulose 5-phosphate => L-3,4-Dihydroxybutan-2-one 4-phosphate. D-Ribulose 5-phosphate <=> L-3,4-Dihydroxybutan-2-one 4-phosphate + Formate (R07281, EC 4.1.99.12). Catalysed by 3,4-dihydroxy 2-butanone 4-phosphate synthase / GTP cyclohydrolase II: ribBA.
Step 6: 5-Amino-6-(1-D-ribitylamino)uracil + L-3,4-Dihydroxybutan-2-one 4-phosphate => 6,7-Dimethyl-8-(D-ribityl)lumazine. 5-Amino-6-(1-D-ribitylamino)uracil + L-3,4-Dihydroxybutan-2-one 4-phosphate <=> 6,7-Dimethyl-8-(D-ribityl)lumazine + 2 H2O + Orthophosphate (R04457, EC 2.5.1.78). Catalysed by 6,7-dimethyl-8-ribityllumazine synthase: ribH (MKOR_10550).
Step 7: 6,7-Dimethyl-8-(D-ribityl)lumazine => Riboflavin. 2 6,7-Dimethyl-8-(D-ribityl)lumazine <=> Riboflavin + 5-Amino-6-(1-D-ribitylamino)uracil (R00066, EC 2.5.1.9). Catalysed by riboflavin synthase: ribC (MKOR_10580).
Step 8: Riboflavin => FMN. ATP + Riboflavin <=> ADP + FMN (R00549, EC 2.7.1.26). Catalysed by riboflavin kinase / FMN adenylyltransferase: ribF (MKOR_15930).
Step 9: FMN => FAD. ATP + FMN <=> Diphosphate + FAD (R00161, EC 2.7.7.2). Catalysed by riboflavin kinase / FMN adenylyltransferase: ribF.

Further reactions
* Reduced FMN => Dimethylbenzimidazole. Reduced FMN + Oxygen <=> Dimethylbenzimidazole + D-Erythrose 4-phosphate + H2O (R09083, EC 1.13.11.79). Catalysed by 5,6-dimethylbenzimidazole synthase: bluB (MKOR_27880).
* FMN => Reduced FMN. Reduced FMN + NADP+ <=> FMN + NADPH + H+ (R05706, EC 1.5.1.38). Catalysed by FMN reductase: MKOR_37410.
